# Pyruvate metabolism - Lonchura striata (white-rumped munia)
KEGG pathway lsr00620
Organism: Lonchura striata (white-rumped munia) (Eukaryotes > Animals > Birds > Passeriformes)
Derived from the reference map by orthology, which does not show that the pathway is active here.
Class: Metabolism > Carbohydrate metabolism

Pyruvate oxidation, pyruvate => acetyl-CoA (module M00307, complete in this genome)
1. Pyruvate + Thiamin diphosphate => 2-(alpha-Hydroxyethyl)thiamine diphosphate. Pyruvate + Thiamin diphosphate <=> 2-(alpha-Hydroxyethyl)thiamine diphosphate + CO2 (R00014, EC 1.2.4.1). Catalysed by pyruvate dehydrogenase E1 component subunit alpha: PDHA1 (110483281); pyruvate dehydrogenase E1 component subunit beta: PDHB (110470654).
2. 2-(alpha-Hydroxyethyl)thiamine diphosphate + Enzyme N6-(lipoyl)lysine <=> [Dihydrolipoyllysine-residue acetyltransferase] S-acetyldihydrolipoyllysine + Thiamin diphosphate (R03270, EC 1.2.4.1). Catalysed by pyruvate dehydrogenase E1 component subunit alpha: PDHA1; pyruvate dehydrogenase E1 component subunit beta: PDHB.
3. [Dihydrolipoyllysine-residue acetyltransferase] S-acetyldihydrolipoyllysine <=> Acetyl-CoA + Enzyme N6-(dihydrolipoyl)lysine. Acetyl-CoA + Enzyme N6-(dihydrolipoyl)lysine <=> CoA + [Dihydrolipoyllysine-residue acetyltransferase] S-acetyldihydrolipoyllysine (R02569, EC 2.3.1.12). Catalysed by pyruvate dehydrogenase E2 component (dihydrolipoyllysine-residue acetyltransferase): DLAT (110470442).
- Alternative to steps 1-3: Pyruvate => Acetyl-CoA. Pyruvate + CoA + NAD+ <=> Acetyl-CoA + CO2 + NADH + H+ (R00209, EC 1.2.1.104). Catalysed by pyruvate dehydrogenase E1 component subunit alpha: PDHA1; pyruvate dehydrogenase E1 component subunit beta: PDHB; dihydrolipoyl dehydrogenase: DLD (110475187); pyruvate dehydrogenase E2 component (dihydrolipoyllysine-residue acetyltransferase): DLAT.
4. Enzyme N6-(dihydrolipoyl)lysine <=> Enzyme N6-(lipoyl)lysine. Enzyme N6-(dihydrolipoyl)lysine + NAD+ <=> Enzyme N6-(lipoyl)lysine + NADH + H+ (R07618, EC 1.8.1.4). Catalysed by dihydrolipoyl dehydrogenase: DLD.

Further reactions
- (S)-Malate <=> Pyruvate + CO2. (S)-Malate + NADP+ <=> Pyruvate + CO2 + NADPH + H+ (R00216, EC 1.1.1.40). Catalysed by malate dehydrogenase (oxaloacetate-decarboxylating)(NADP+): ME3 (110478422), ME1 (110479061).
- Oxaloacetate <=> (S)-Malate. (S)-Malate + NAD+ <=> Oxaloacetate + NADH + H+ (R00342, EC 1.1.1.37). Catalysed by malate dehydrogenase: MDH1 (110484874); malate dehydrogenase: MDH2 (110482062).
- Phosphoenolpyruvate => Pyruvate. ATP + Pyruvate <=> ADP + Phosphoenolpyruvate (R00200, EC 2.7.1.40). Catalysed by pyruvate kinase: PKM (110483958).
- Acetyl phosphate => Acetate. Acetyl phosphate + H2O <=> Acetate + Orthophosphate (R00317, EC 3.6.1.7). Catalysed by acylphosphatase: ACYP2 (110474336), ACYP1 (110477173).
- Acetyl-CoA => Acetate. Acetyl-CoA + H2O <=> CoA + Acetate (R00227, EC 3.1.2.1). Catalysed by acetyl-CoA hydrolase: ACOT12 (110482520).
- Acetate <=> Acetyl adenylate. ATP + Acetate <=> Diphosphate + Acetyl adenylate (R00316, EC 6.2.1.1). Catalysed by acetyl-CoA synthetase: ACSS1 (110472830), ACSS2 (110479196).
- Acetyl adenylate <=> Acetyl-CoA. Acetyl adenylate + CoA <=> AMP + Acetyl-CoA (R00236, EC 6.2.1.1). Catalysed by acetyl-CoA synthetase: ACSS1, ACSS2.
- Acetyl-CoA => Acetoacetyl-CoA. 2 Acetyl-CoA <=> CoA + Acetoacetyl-CoA (R00238, EC 2.3.1.9). Catalysed by acetyl-CoA C-acetyltransferase: ACAT1 (110470033), ACAT2 (110476043).
- (S)-Malate <=> Pyruvate. (S)-Malate + NAD+ <=> Pyruvate + CO2 + NADH + H+ (R00214, EC 1.1.1.38). Catalysed by malate dehydrogenase (oxaloacetate-decarboxylating): ME2 (110481089).
- Pyruvate => Oxaloacetate. ATP + Pyruvate + HCO3- <=> ADP + Orthophosphate + Oxaloacetate (R00344, EC 6.4.1.1). Catalysed by pyruvate carboxylase: PC (110478848).
- Acetyl-CoA => Malonyl-CoA. ATP + Acetyl-CoA + HCO3- <=> ADP + Orthophosphate + Malonyl-CoA (R00742, EC 6.4.1.2). Catalysed by acetyl-CoA carboxylase / biotin carboxylase 2: ACACB (110478192); acetyl-CoA carboxylase / biotin carboxylase 1: ACACA (110471938).
- (R)-Lactate => Pyruvate. (R)-Lactate + 2 Ferricytochrome c <=> Pyruvate + 2 Ferrocytochrome c + 2 H+ (R00197, EC 1.1.2.4). Catalysed by D-lactate dehydrogenase (cytochrome): LDHD (110476269).
- Phosphoenolpyruvate => Pyruvate. Nucleoside triphosphate + Pyruvate <=> NDP + Phosphoenolpyruvate (R02320, EC 2.7.1.40). Catalysed by pyruvate kinase: PKM.
- Oxaloacetate <=> Phosphoenolpyruvate. GTP + Oxaloacetate <=> GDP + Phosphoenolpyruvate + CO2 (R00431, EC 4.1.1.32). Catalysed by phosphoenolpyruvate carboxykinase (GTP): PCK1 (110483554).
- Oxaloacetate <=> Phosphoenolpyruvate. ITP + Oxaloacetate <=> IDP + Phosphoenolpyruvate + CO2 (R00726, EC 4.1.1.32). Catalysed by phosphoenolpyruvate carboxykinase (GTP): PCK1.
- (S)-Malate <=> Fumarate. (S)-Malate <=> Fumarate + H2O (R01082, EC 4.2.1.2). Catalysed by fumarate hydratase, class II: FH (110469719).
- (S)-Lactate <=> Pyruvate. (S)-Lactate + NAD+ <=> Pyruvate + NADH + H+ (R00703, EC 1.1.1.27). Catalysed by L-lactate dehydrogenase: 110468074, LDHB (110475215).
- Ethanol <=> Acetaldehyde. Ethanol + NADP+ <=> Acetaldehyde + NADPH + H+ (R00746, EC 1.1.1.2). Catalysed by alcohol dehydrogenase (NADP+): AKR1A1 (110469644).
- Acetaldehyde <=> Acetate. Acetaldehyde + NAD+ + H2O <=> Acetate + NADH + H+ (R00710, EC 1.2.1.3). Catalysed by aldehyde dehydrogenase (NAD+): ALDH2 (110478171), ALDH16A1 (110481431); aldehyde dehydrogenase family 9 member A1: ALDH9A1 (110478928); aldehyde dehydrogenase family 7 member A1: ALDH7A1 (110467766).
- Ethanol <=> Acetaldehyde. Ethanol + NAD+ <=> Acetaldehyde + NADH + H+ (R00754, EC 1.1.1.1). Catalysed by S-(hydroxymethyl)glutathione dehydrogenase / alcohol dehydrogenase: 110481579; alcohol dehydrogenase 1/7: 110481578, 110481580.
- (R)-S-Lactoylglutathione => (R)-Lactate. (R)-S-Lactoylglutathione + H2O <=> Glutathione + (R)-Lactate (R01736, EC 3.1.2.6). Catalysed by hydroxyacylglutathione hydrolase: HAGH (110479985).
- (R)-Lactaldehyde <=> Methylglyoxal. (R)-Lactaldehyde + NAD+ <=> Methylglyoxal + NADH + H+ (R02527, EC 1.1.1.79). Catalysed by glyoxylate/hydroxypyruvate reductase: GRHPR (110482528).
- (R)-S-Lactoylglutathione <=> Methylglyoxal. (R)-S-Lactoylglutathione <=> Glutathione + Methylglyoxal (R02530, EC 4.4.1.5). Catalysed by lactoylglutathione lyase: GLO1 (110481673).

Other genes on the map
- PDHX (110484458): pyruvate dehydrogenase protein X component, mitochondrial [K13997]
- 110478268: fumarylacetoacetate hydrolase domain-containing protein 2 [K29029; EC 5.3.2.2]

Modules complete in this genome
- Pyruvate oxidation, pyruvate => acetyl-CoA (M00307)
